Organism: Caenorhabditis elegans

Inferred computationally, by protein orthology, from the curated human pathway; names of forms and residue numbers follow that pathway's proteins.

Steps, following the curated links (steps without a link are placed after those that make their inputs):

1. MPST and TXN2 enable the synthesis of disulfanide from CysS248-MPST
Equation: trx-2 + mpst-6 {L-cysteine persulfide at 248} → HSS- + trx-2 {L-cystine (cross-link) at 90} + mpst-6
Compartment: mitochondrial matrix
Enzyme or catalyst: CysS248-MPST:TXN2, oxidoreductase activity, acting on a sulfur group of donors, disulfide as acceptor (active unit: trx-2) (EC 1.8.4)
Where:
  HSS- = disulfanide
  CysS248-MPST:TXN2 = complex of trx-2, mpst-6 {L-cysteine persulfide at 248}
Evidence (PubMed): 28874874, 16195549, 29055825, 23413359, 23698001
Leads to: step 6, step 3, step 2, step 5

2. MPST transfers sulfur atom from 3MPYR to form CysS248-MPST
Equation: mpst-6 + 3MPYR → PYR + mpst-6 {L-cysteine persulfide at 248}
Compartment: mitochondrial matrix
Enzyme or catalyst: mpst-6, sulfurtransferase activity (EC 2.8.1)
Where:
  3MPYR = 3-mercaptopyruvate
  PYR = pyruvate
Evidence (PubMed): 28874874, 23646934, 29055825, 23413359, 25267801, 27484215, 24055470, 26437775
Leads to: step 1

3. MPST transfers sulfur atom from 3MPYR to HSO3- to form S2O3(2-) and PYR
Equation: 3MPYR + HSO3- → S2O3(2-) + PYR
Compartment: mitochondrial matrix
Enzyme or catalyst: mpst-6, sulfurtransferase activity (EC 2.8.1)
Where:
  HSO3- = hydrogensulfite
  S2O3(2-) = trioxidosulfanidosulfate(1-)
Evidence (PubMed): 20191298, 18855522, 21527544, 19605461, 23698001, 21937432
Leads to: step 4

4. TST transfers sulfur from S2O3(2-) to HCN to form HSCN
Equation: HCN [mitochondrial matrix] + S2O3(2-) [mitochondrial matrix] → HSCN [mitochondrial matrix] + SO3(2-) [mitochondrial matrix] + 2 H+ [peroxisomal matrix]
Enzyme or catalyst: Homologues of TST [mitochondrial matrix], thiosulfate-cyanide sulfurtransferase activity (EC 2.8.1.1)
Where:
  HCN = hydrogen cyanide
  HSCN = thiocyanate
  SO3(2-) = sulfite
  Homologues of TST = any of mpst-6, mpst-7, mpst-3, mpst-1, mpst-4, mpst-2
Evidence (PubMed): 26140275, 21285466, 3526995, 9070219, 18872649, 19625201

5. MPST transfers sulfur from sulfanegen to HCN to form HSCN
Equation: sulfanegen + 2 HCN → 2 HSCN + 2 PYR
Compartment: mitochondrial matrix
Enzyme or catalyst: mpst-6, sulfurtransferase activity (EC 2.8.1)
Where:
  sulfanegen = sulfanegen [Guide to Pharmacology:9830]
Evidence (PubMed): 12871026, 26140275, 21285466, 3526995, 20705081, 27308865, 22392971

6. MPST transfers sulfur from 3MPYR to HCN to form HSCN
Equation: HCN + 3MPYR → HSCN + PYR
Compartment: mitochondrial matrix
Enzyme or catalyst: mpst-6, sulfurtransferase activity (EC 2.8.1)
Evidence (PubMed): 26140275, 21285466, 3526995, 20705081, 28412453, 10506943, 22392971, 18872649, 19625201

7. ADO oxidises 2AET to HTAU
Equation: O2 + 2AET → H+ + HTAU
Compartment: cytosol
Enzyme or catalyst: ADO:Fe2+, cysteamine dioxygenase activity (EC 1.13.11.19)
Where:
  2AET = cysteaminium
  HTAU = hypotaurine zwitterion
  ADO:Fe2+ = complex of ADO (Y50D4C.6), Fe2+
Evidence (PubMed): 17581819
Leads to: step 8

8. FMO1:FAD oxidizes HTAU to TAU
Equation: H+ + NADPH + HTAU + O2 → NADP+ + TAU + H2O
Compartment: cytosol
Enzyme or catalyst: FMO1:FAD [endoplasmic reticulum membrane], hypotaurine monooxygenase activity (active unit: Homologues of FMO1) (EC 1.14.13.8)
Where:
  TAU = taurine zwitterion
  FMO1:FAD = complex of Homologues of FMO1, FAD
  Homologues of FMO1 = any of fmo-2, fmo-3, fmo-5, fmo-4, fmo-1
Evidence (PubMed): 32156684

9. Excess cysteine yields lanthionine and H2S
Equation: 2 L-Cys → H+ + H2S + L-Lanthionine
Compartment: cytosol
Enzyme or catalyst: PXLP-K212-CTH tetramer, carbon-sulfur lyase activity (EC 4.4)
Activated by: L-Cys
Where:
  L-Cys = L-cysteine zwitterion
  H2S = hydrosulfide
  L-Lanthionine = L-lanthionine dizwitterion
  PXLP-K212-CTH tetramer = complex of 4 PXLP-K212-CTH (cth-2)
  PXLP-K212-CTH (cth-2): with N6-pyridoxal phosphate-L-lysine at 212
Evidence (PubMed): 10212249, 19261609
Follows, from another pathway: PXLP-K212-CTH cleaves L-Cystathionine

10. CDO1:Fe2+ oxidises L-Cys to 3-Sulfinoalanine
Equation: O2 + L-Cys → H+ + 3-Sulfinoalanine
Compartment: cytosol
Enzyme or catalyst: CDO1:Fe2+, cysteine dioxygenase activity (EC 1.13.11.20)
Where:
  3-Sulfinoalanine = 3-sulfino-L-alanine(1-)
  CDO1:Fe2+ = complex of Fe2+, CDO1 (cdo-1)
Evidence (PubMed): 17135237
Follows, from another pathway: PXLP-K212-CTH cleaves L-Cystathionine

11. Excess homocysteine yields homolanthionine and H2S
Equation: 2 HCYS → H+ + HLAN + H2S
Compartment: cytosol
Enzyme or catalyst: PXLP-K212-CTH tetramer, carbon-sulfur lyase activity (EC 4.4)
Activated by: HCYS
Where:
  HCYS = L-homocysteine zwitterion
  HLAN = L-homolanthionine dizwitterion
Evidence (PubMed): 10212249, 19261609
Follows, from another pathway: AHCY:NAD+ tetramer hydrolyses AdoHcy

12. Homocysteine is degraded to oxobutanoate and H2S
Equation: HCYS + H2O → H+ + 2OBUTA + H2S + NH4+
Compartment: cytosol
Enzyme or catalyst: PXLP-K212-CTH tetramer, homocysteine desulfhydrase activity (EC 4.4.1.2)
Where:
  2OBUTA = 2-oxobutanoate
Evidence (PubMed): 10212249, 19261609
Follows, from another pathway: AHCY:NAD+ tetramer hydrolyses AdoHcy

13. Cysteine is degraded to pyruvate and H2S
Equation: H2O + L-Cys → H+ + PYR + H2S + NH4+
Compartment: cytosol
Enzyme or catalyst: PXLP-K212-CTH tetramer, carbon-sulfur lyase activity (EC 4.4)
Evidence (PubMed): 10212249, 19261609
Follows, from another pathway: PXLP-K212-CTH cleaves L-Cystathionine

Members (sub-pathways included) (19): Y50D4C.6, cdo-1, cth-2, ethe-1, fmo-1, fmo-2, fmo-3, fmo-4, fmo-5, mpst-1, mpst-2, mpst-3, mpst-4, mpst-6, mpst-7, slc-25A10, sqrd-1, suox-1, trx-2

These steps make up the pathway: Degradation of cysteine and homocysteine
Reactome R-CEL-1614558; GO: sulfur amino acid catabolic process (GO:0000098)

Part of: Sulfur amino acid metabolism
Sub-pathways:
- Sulfide oxidation to sulfate

Evidence (PubMed): 20162368